MapMan bin: Phytohormone action > ethylene > perception and signal transduction > receptor regulatory factor (RTE/RTH)
Species: Vaccinium macrocarpon
Database: MapMan bin assignment (PLAZA 5.0)
Identifier: 11.5.2.2
Parent bin: Phytohormone action > ethylene > perception and signal transduction

Genes assigned to this bin (2):
- vmacro00144
- vmacro21898
